A KEGG organism pathway
Organism: Vibrio vulnificus 93U204 (Prokaryotes > Bacteria > other Gammaproteobacteria > Vibrio)
Genes are placed on KEGG's reference pathway by orthology. The organism may not use every step.

Reaction sequence 1
(1) Phosphatidate => CDP-diacylglycerol. CTP + Phosphatidate <=> Diphosphate + CDP-diacylglycerol (R01799, EC 2.7.7.41). Catalysed by phosphatidate cytidylyltransferase: VV93_v1c22710.
(2) CDP-diacylglycerol => Phosphatidylserine. CDP-diacylglycerol + L-Serine <=> CMP + Phosphatidylserine (R01800, EC 2.7.8.8). Catalysed by CDP-diacylglycerol---serine O-phosphatidyltransferase: pssA (VV93_v1c28880).
(3) Phosphatidylserine => Phosphatidylethanolamine. Phosphatidylserine <=> Phosphatidylethanolamine + CO2 (R02055, EC 4.1.1.65). Catalysed by phosphatidylserine decarboxylase: psd (VV93_v1c28070).

Further reactions
* 1,2-Diacyl-sn-glycerol => Phosphatidate. ATP + 1,2-Diacyl-sn-glycerol <=> ADP + Phosphatidate (R02240, EC 2.7.1.107). Catalysed by diacylglycerol kinase (ATP): VV93_v1c02870, VV93_v1c32350.
* Phosphatidylcholine => 1-Acyl-sn-glycero-3-phosphocholine. Phosphatidylcholine + H2O <=> 1-Acyl-sn-glycero-3-phosphocholine + Fatty acid (R01315, EC 3.1.1.4). Catalysed by phospholipase A1/A2: VV93_v1c13750.
* Phosphatidylcholine => 2-Acyl-sn-glycero-3-phosphocholine. Phosphatidylcholine + H2O <=> 2-Acyl-sn-glycero-3-phosphocholine + Fatty acid (R01316, EC 3.1.1.32). Catalysed by phospholipase A1/A2: VV93_v1c13750.
* sn-Glycero-3-phosphocholine => sn-Glycerol 3-phosphate + Choline. sn-Glycero-3-phosphocholine + H2O <=> Choline + sn-Glycerol 3-phosphate (R01030, EC 3.1.4.46). Catalysed by glycerophosphoryl diester phosphodiesterase: VV93_v1c14150, glpQ (VV93_v1c39040).
* sn-Glycerol 3-phosphate <=> Glycerone phosphate. sn-Glycerol 3-phosphate + NAD+ <=> Glycerone phosphate + NADH + H+ (R00842, EC 1.1.1.94). Catalysed by glycerol-3-phosphate dehydrogenase (NAD(P)+): gpsA (VV93_v1c28130).
* 1-Acyl-sn-glycerol 3-phosphate => Phosphatidate. Phosphatidate + CoA <=> 1-Acyl-sn-glycerol 3-phosphate + Acyl-CoA (R02241, EC 2.3.1.51). Catalysed by 1-acyl-sn-glycerol-3-phosphate acyltransferase: plsC (VV93_v1c04300), plsC (VV93_v1c14660).
* sn-Glycerol 3-phosphate <=> Glycerone phosphate. sn-Glycerol 3-phosphate + NADP+ <=> Glycerone phosphate + NADPH + H+ (R00844, EC 1.1.1.94). Catalysed by glycerol-3-phosphate dehydrogenase (NAD(P)+): gpsA.
* sn-Glycerol 3-phosphate <=> Glycerone phosphate. sn-Glycerol 3-phosphate + FAD <=> Glycerone phosphate + FADH2 (R00848, EC 1.1.5.3). Catalysed by glycerol-3-phosphate dehydrogenase: glpD (VV93_v1c23420), glpA (VV93_v1c35260); glycerol-3-phosphate dehydrogenase subunit B: glpB (VV93_v1c35270); glycerol-3-phosphate dehydrogenase subunit C: glpC (VV93_v1c35280).
* sn-Glycerol 3-phosphate => 1-Acyl-sn-glycerol 3-phosphate. sn-Glycerol 3-phosphate + Acyl-CoA <=> 1-Acyl-sn-glycerol 3-phosphate + CoA (R00851, EC 2.3.1.15). Catalysed by glycerol-3-phosphate O-acyltransferase: plsB (VV93_v1c01100).
* sn-Glycerol 3-phosphate => 1-Acyl-sn-glycerol 3-phosphate. Acyl phosphate + sn-Glycerol 3-phosphate <=> 1-Acyl-sn-glycerol 3-phosphate + Orthophosphate (R12241, EC 2.3.1.275). Catalysed by acyl phosphate:glycerol-3-phosphate acyltransferase: plsY (VV93_v1c05090).
* Phosphatidylserine => 2-Acyl-sn-glycero-3-phosphoserine. Phosphatidylserine + H2O <=> 2-Acyl-sn-glycero-3-phosphoserine + Fatty acid (R04034, EC 3.1.1.32). Catalysed by phospholipase A1/A2: VV93_v1c13750.
* Phosphatidylethanolamine => 1-Acyl-sn-glycero-3-phosphoethanolamine. Phosphatidylethanolamine + H2O <=> 1-Acyl-sn-glycero-3-phosphoethanolamine + Fatty acid (R02053, EC 3.1.1.4). Catalysed by phospholipase A1/A2: VV93_v1c13750.
* sn-Glycero-3-phosphoethanolamine => Ethanolamine + sn-Glycerol 3-phosphate. sn-Glycero-3-phosphoethanolamine + H2O <=> Ethanolamine + sn-Glycerol 3-phosphate (R01470, EC 3.1.4.46). Catalysed by glycerophosphoryl diester phosphodiesterase: VV93_v1c14150, glpQ.
* Phosphatidylethanolamine => 2-Acyl-sn-glycero-3-phosphoethanolamine. Phosphatidylethanolamine + H2O <=> 2-Acyl-sn-glycero-3-phosphoethanolamine + Fatty acid (R02054, EC 3.1.1.32). Catalysed by phospholipase A1/A2: VV93_v1c13750.
* CDP-diacylglycerol => Phosphatidylglycerophosphate. CDP-diacylglycerol + sn-Glycerol 3-phosphate <=> CMP + Phosphatidylglycerophosphate (R01801, EC 2.7.8.5). Catalysed by CDP-diacylglycerol---glycerol-3-phosphate 3-phosphatidyltransferase: VV93_v1c11520.
* Phosphatidylglycerophosphate => Phosphatidylglycerol. Phosphatidylglycerophosphate + H2O <=> Phosphatidylglycerol + Orthophosphate (R02029, EC 3.1.3.27). Catalysed by phosphatidylglycerophosphatase A: VV93_v1c08060; phosphatidylglycerophosphatase B: VV93_v1c32530.
* Phosphatidylglycerol => Cardiolipin. 2 Phosphatidylglycerol <=> Cardiolipin + Glycerol (R07390, EC 2.7.8.-). Catalysed by cardiolipin synthase A/B: cls (VV93_v1c13110).
* Phosphatidylglycerol => Cardiolipin. Phosphatidylglycerol + Phosphatidylethanolamine <=> Cardiolipin + Ethanolamine (R11062, EC 2.7.8.-). Catalysed by cardiolipin synthase C: VV93_v1c10810.

Other genes on the map
* VV93_v1c00860: lysophospholipase [K01048; EC 3.1.1.5]

Name of this pathway: Glycerophospholipid metabolism - Vibrio vulnificus 93U204
KEGG pathway vvl00564
Class: Metabolism > Lipid metabolism

Modules complete in this genome
* Phosphatidylethanolamine (PE) biosynthesis, PA => PS => PE (M00093)
